One subsystem of EMBL GEMs Nocardioides luteus BAFB, a genome-scale metabolic model of Nocardioides luteus BAFB: 35 reactions and 20 genes.
The model file names no subsystems; reactions are grouped by the subsystem or pathway that their identifiers have in BiGG, VMH, KEGG or MetaCyc, so a group may be only a fragment of its pathway.

- Acetaldehyde [extracellular space] <=> Acetaldehyde [cytosol]. Acetaldehyde reversible transport, spontaneous (no gene).
- N-Acetylneuraminate [extracellular space] + H+ [extracellular space] => N-Acetylneuraminate [cytosol] + H+ [cytosol]. N-acetylneuraminate proton symport, encoded by WP_045550025.1.
- L-Arginine [extracellular space] + H+ [extracellular space] => L-Arginine [cytosol] + H+ [cytosol]. L arganine reversible transport via proton symport, encoded by WP_045549528.1.
- L-Arginine [extracellular space] <=> L-Arginine [cytosol]. ARGtiDF, encoded by WP_045549528.1.
- Benzoate [extracellular space] <=> Benzoate [cytosol]. Benzoate transport (diffusion), spontaneous (no gene).
- CO2 [extracellular space] <=> CO2 [cytosol]. CO2 transporter via diffusion, spontaneous (no gene).
- Deoxyadenosine [extracellular space] + H+ [extracellular space] => Deoxyadenosine [cytosol] + H+ [cytosol]. Deoxyadenosine transport in via proton symport, encoded by WP_045551923.1.
- H+ [extracellular space] + D-Lactate [extracellular space] <=> H+ [cytosol] + D-Lactate [cytosol]. D lactate transport via proton symport, encoded by WP_045548075.1.
- D-Glucose [extracellular space] + H+ [extracellular space] => D-Glucose [cytosol] + H+ [cytosol]. D-glucose transport in via proton symport, encoded by WP_052694029.1.
- D-Glyceraldehyde [extracellular space] <=> D-Glyceraldehyde [cytosol]. Glyceraldehyde facilitated diffusion, encoded by WP_045549226.1.
- Glycolate [extracellular space] + H+ [extracellular space] <=> Glycolate [cytosol] + H+ [cytosol]. Glycolate transport via proton symport, reversible, encoded by WP_045548075.1.
- Glycerol [cytosol] <=> Glycerol [extracellular space]. Glycerol transport via channel, encoded by WP_045549226.1.
- Guanosine [extracellular space] + H+ [extracellular space] => Guanosine [cytosol] + H+ [cytosol]. Guanosine transport in via proton symport, encoded by WP_045551923.1.
- Guanine [extracellular space] + H+ [extracellular space] => Guanine [cytosol] + H+ [cytosol]. Guanine reversible transport via proton symport, encoded by WP_045551065.1.
- H2O [extracellular space] <=> H2O [cytosol]. H2O transport via diffusion, encoded by WP_071327002.1 (can also be spontaneous).
- Hydrogen sulfide [extracellular space] <=> Hydrogen sulfide [cytosol]. H2St, spontaneous (no gene).
- H+ [extracellular space] + Hypoxanthine [extracellular space] => H+ [cytosol] + Hypoxanthine [cytosol]. Hypoxanthine reversible transport via proton symport, encoded by WP_045551065.1.
- H+ [extracellular space] + Potassium [extracellular space] => H+ [cytosol] + Potassium [cytosol]. Potassium reversible transport  via proton symport, encoded by WP_045549172.1 or WP_045551867.1.
- H+ [extracellular space] + Lactose [extracellular space] <=> H+ [cytosol] + Lactose [cytosol]. Lactose transport via proton symport, no gene assigned.
- H+ [extracellular space] + L-Lactate [extracellular space] <=> H+ [cytosol] + L-Lactate [cytosol]. L lactate reversible transport via proton symport, encoded by WP_045548075.1.
- L-Lysine [extracellular space] <=> L-Lysine [cytosol]. LYStiDF, encoded by WP_045549528.1.
- Sodium [cytosol] + H+ [extracellular space] => H+ [cytosol] + Sodium [extracellular space]. Sodium proton antiporter  HNA is 11, encoded by WP_045548149.1 or WP_045551251.1.
- 2 Sodium [cytosol] + 3 H+ [extracellular space] => 3 H+ [cytosol] + 2 Sodium [extracellular space]. Sodium proton antiporter (H:NA is 1.5), encoded by WP_045548149.1.
- Ammonium [extracellular space] <=> Ammonium [cytosol]. Ammonia reversible transport, encoded by WP_045550884.1 (can also be spontaneous).
- Nitric oxide [extracellular space] <=> Nitric oxide [cytosol]. NO transport (diffusion), no gene assigned.
- O2 [extracellular space] <=> O2 [cytosol]. O2 transport  diffusion, spontaneous (no gene).
- Ornithine [extracellular space] <=> Ornithine [cytosol]. Ornithine transport via diffusion, encoded by WP_045549528.1.
- H+ [extracellular space] + Phosphate [extracellular space] <=> H+ [cytosol] + Phosphate [cytosol]. Phosphate reversible transport via symport, encoded by WP_045548877.1.
- H+ [extracellular space] + (R)-Pantothenate [extracellular space] <=> H+ [cytosol] + (R)-Pantothenate [cytosol]. Pantothenate reversible transport via proton symport, encoded by WP_045548970.1.
- H+ [extracellular space] + L-Proline [extracellular space] <=> H+ [cytosol] + L-Proline [cytosol]. L proline reversible transport via proton symport, encoded by WP_045546923.1 or WP_045547500.1 or WP_045550025.1 or WP_045551639.1.
- Pyridoxine [extracellular space] <=> Pyridoxine [cytosol]. Pyridoxine transport via diffusion, no gene assigned.
- Spermidine [cytosol] + H+ [extracellular space] => H+ [cytosol] + Spermidine [extracellular space]. Spermidine transport out via proton antiport, encoded by WP_045550596.1.
- H+ [extracellular space] + Succinate [extracellular space] <=> H+ [cytosol] + Succinate [cytosol]. Succinate transport via proton symport, encoded by WP_045551318.1.
- Urea [extracellular space] <=> Urea [cytosol]. Urea transport via facilitate diffusion, encoded by WP_045549226.1.
- H+ [extracellular space] + Xanthosine [extracellular space] <=> H+ [cytosol] + Xanthosine [cytosol]. Xanthosine transport in via proton symport, encoded by WP_045551923.1.

Subsystem: Transport, extracellular